sucrose degradation III (sucrose invertase) in Pelvetia canaliculata
Subsystem of phaeogem Pelvetia canaliculata, a genome-scale metabolic model of Pelvetia canaliculata. It holds 3 reactions and 19 genes.

reaction | equation | compartment | EC | gene rule | PMID
ATP:D-fructose 6-phosphotransferase | β-D-fructofuranose + ATP -> H+ + β-D-fructofuranose 6-phosphate + ADP | cytosol | - | (P_canaliculata_contig17574_8894_1 and P_canaliculata_contig48577_17450_1) or (P_canaliculata_contig32160_14043_1) or (P_canaliculata_contig2778_12796_1) or (P_canaliculata_contig48577_17450_1) or (P_canaliculata_contig101771_265_1) or (P_canaliculata_contig96219_23660_1) or (P_canaliculata_contig2589_12209_1 and P_canaliculata_contig12042_2650_1) or (P_canaliculata_contig15696_7099_1) or (P_canaliculata_contig8_21685_1) | -
beta-D-Glucose 6-phosphate ketol-isomerase | α-D-glucose 6-phosphate <-> β-D-fructofuranose 6-phosphate | cytosol | - | (P_canaliculata_contig14550_5783_1) or (P_canaliculata_contig212_10534_1) or (P_canaliculata_contig112342_1594_1) | -
ATP:D-glucose 6-phosphotransferase | D-glucopyranose + ATP -> D-glucopyranose 6-phosphate + ADP + H+ | cytosol | - | (P_canaliculata_contig32160_14043_1) or (P_canaliculata_contig2589_12211_1 and P_canaliculata_contig18067_9167_1) or (P_canaliculata_contig134678_4455_1) or (P_canaliculata_contig29589_13378_1 and P_canaliculata_contig5341_18230_1) or (P_canaliculata_contig18067_9167_1) or (P_canaliculata_contig134678_4455_1 and P_canaliculata_contig171036_8656_1) or (P_canaliculata_contig171036_8656_1) or (P_canaliculata_contig2589_12209_1 and P_canaliculata_contig12042_2650_1) or (P_canaliculata_contig17574_8894_1 and P_canaliculata_contig48577_17450_1) or (P_canaliculata_contig8_21685_1) | -

Genes: P_canaliculata_contig17574_8894_1, P_canaliculata_contig48577_17450_1, P_canaliculata_contig32160_14043_1, P_canaliculata_contig2778_12796_1, P_canaliculata_contig101771_265_1, P_canaliculata_contig96219_23660_1, P_canaliculata_contig2589_12209_1, P_canaliculata_contig12042_2650_1, P_canaliculata_contig15696_7099_1, P_canaliculata_contig8_21685_1, P_canaliculata_contig2589_12211_1, P_canaliculata_contig18067_9167_1, P_canaliculata_contig134678_4455_1, P_canaliculata_contig29589_13378_1, P_canaliculata_contig5341_18230_1, P_canaliculata_contig171036_8656_1, P_canaliculata_contig14550_5783_1, P_canaliculata_contig212_10534_1, P_canaliculata_contig112342_1594_1